Gut microbiome atlas model msp_0746: Porphyrin and chlorophyll metabolism
Organism: unclassified Prevotella (metagenomic species pangenome msp_0746)
22 reactions.
The model file names no subsystems; reactions are grouped by the subsystem or pathway that their identifiers have in BiGG, VMH, KEGG or MetaCyc, so a group may be only a fragment of its pathway.

reaction | equation | compartment | EC | gene rule | PMID
5-Aminolevulinate hydro-lyase(adding 5-aminolevulinate and | 2 5-Aminolevulinate -> 2 H2O + H+ + Porphobilinogen | cytosol | 4.2.1.24 | - | -
Porphobilinogen ammonia-lyase (polymerizing) | H2O + 4 Porphobilinogen -> 4 NH3 + Hydroxymethylbilane | cytosol | 2.5.1.61, 4.3.1.8 | - | -
Hydroxymethylbilane hydro-lyase(cyclizing) | Hydroxymethylbilane <-> H2O + UroporphyrinogenIII | cytosol | 4.2.1.75 | - | -
Protoporphyrin ferro-lyase | Protoporphyrin + Fe2+ -> Heme + 2 H+ | cytosol | 4.99.1.1 | - | -
(S)-4-Amino-5-oxopentanoate 4,5-aminomutase | 5-Aminolevulinate <-> L-Glutamate1-semialdehyde | cytosol | 5.4.3.8 | - | -
L-glutamate-semialdehyde: NADP+ | NADPH + H+ + L-Glutamyl-tRNA-Glu <-> NADP + L-Glutamate1-semialdehyde + tRNA-Glu | cytosol | 1.2.1.70 | - | -
L-Glutamate:tRNA(Glu) ligase (AMP-forming) | ATP + L-Glutamate + H+ + tRNA-Glu -> PPi + AMP + L-Glutamyl-tRNA-Glu | cytosol | 6.1.1.17, 6.1.1.24 | - | -
Nicotinate-nucleotide:dimethylbenzimidazole | Nicotinate ribonucleotide + Dimethylbenzimidazole <-> H+ + Niacin + alpha-Ribazole 5'-phosphate | cytosol | 2.4.2.21 | - | -
alpha-ribazole 5-phosphate phosphatase | H2O + alpha-Ribazole 5'-phosphate -> Phosphate + H+ + alpha-Ribazole | cytosol | 3.1.3.73 | - | -
S-Adenosyl-L-methionine:1-precorrin-6Y C5,15-methyltransferase | 2 S-Adenosyl-L-methionine + Precorrin 6B <-> CO2 + 2 S-Adenosyl-homocysteine + 2 H+ + Precorrin 8 | cytosol | 2.1.1.132 | - | -
S-adenosyl-L-methionine:precorrin-4 C11 methyltransferase | S-Adenosyl-L-methionine + Precorrin 4 <-> S-Adenosyl-homocysteine + H+ + Precorrin 5 | cytosol | 2.1.1.133 | - | -
cobalt-precorrin-4 methyltransferase | S-Adenosyl-L-methionine + Cobalt-precorrin 4 <-> S-Adenosyl-homocysteine + Cobalt-precorrin 5 | cytosol | 2.1.1.133 | - | -
Adenosyl cobinamide kinase | ADP + H+ + Adenosyl cobinamide phosphate -> ATP + Adenosyl cobinamide | cytosol | 2.7.1.156 | - | -
ATP:cobinamide Cobeta-adenosyltransferase | Triphosphate + Adenosyl cobinamide -> ATP + Cobinamide | cytosol | 2.5.1.17 | - | -
Adenosyl cobinamide phosphate guanyltransferase | GTP + H+ + Adenosyl cobinamide phosphate <-> PPi + Adenosylcobinamide-GDP | cytosol | 2.7.7.62 | - | -
adenosylcobyric acid synthase (glutamine-hydrolysing) | 4 H2O + 4 ATP + 4 L-Glutamine + Adenosyl cobyrinate diamide <-> 4 ADP + 4 Phosphate + 4 L-Glutamate + 4 H+ + Adenosylcobyric acid | cytosol | 6.3.5.10 | - | -
L-threonine-O-3-phosphate carboxy-lyase | H+ + L-Threonine phosphate -> CO2 + (R)-1-Aminopropan-2-yl phosphate | cytosol | 4.1.1.81 | - | -
rxn04413 | GDP + H+ + Adenosyl cobinamide phosphate -> GTP + Adenosyl cobinamide | cytosol | 2.7.1.156 | - | -
coproporphyrinogen-III:S-adenosyl-L-methionine | 2 S-Adenosyl-L-methionine + CoproporphyrinogenIII <-> 2 CO2 + 2 L-Methionine + ProtoporphyrinogenIX + 2 5'-Deoxyadenosine | cytosol | 1.3.99.22 | - | -
cob(I)alamin adenosyltransferase | ATP + Cbl <-> Calomide + Triphosphate | cytosol | 2.5.1.17 | - | -
ATP:cob(I)yrinic acid-a,c-diamide Cobeta-adenosyltransferase | Triphosphate + Adenosyl cobyrinate diamide -> ATP + Cob(I)yrinate diamide | cytosol | 2.5.1.17 | - | -
cobaltochelatase | H2O + ATP + Co2+ + Hydrogenobyrinate diamide <-> ADP + Phosphate + 2 H+ + Cob(II)yrinate diamide | cytosol | 6.6.1.2 | - | -